Spermidine biosynthesis in Corynebacterium resistens DSM 45100

Class: Amine and polyamine biosynthesis. Proteins placed by automatic annotation (unreviewed entries).

Sub-pathway: spermidine from putrescine
Step 1 of 1: spermidine synthase (EC 2.5.1.16). Genes: speE (CRES_0177, F8E1N5)
  S-adenosyl 3-(methylsulfanyl)propylamine + putrescine = S-methyl-5'-thioadenosine + spermidine + H(+) [RHEA:12721]
